Organism: Phaseolus vulgaris
Source: CommonbeanCyc enzyme list, placed on PMN pathways by enzyme name (computationally predicted pathway/genome database)

Steps:
1. glycerone phosphate + NAD(P)H + H+ => sn-glycerol 3-phosphate + NAD(P)+ (EC 1.1.1.94)
   no enzyme is linked to this step in the database
2. an acyl-CoA + sn-glycerol 3-phosphate => a 2-lysophosphatidate + coenzyme A (EC 2.3.1.15)
   enzyme: acyl-CoA:sn-glycerol-3-phosphate 1-O-acyltransferase, encoded by Phvul.007G212600, Phvul.008G169400, Phvul.007G233600, Phvul.003G022900, Phvul.002G136600, Phvul.002G178901, Phvul.002G191600, Phvul.002G192901, Phvul.002G192000, Phvul.002G192600, Phvul.008G169500, Phvul.008G192000, Phvul.008G106700, Phvul.010G004650, Phvul.008G191600, Phvul.006G033100
3. an acyl-CoA + a 2-lysophosphatidate => a phosphatidate + coenzyme A (EC 2.3.1.51)
   enzyme: acyl-CoA:1-acyl-sn-glycerol-3-phosphate 2-O-acyltransferase, encoded by Phvul.007G037000, Phvul.007G255300, Phvul.L001633, Phvul.L009443, Phvul.001G136600, Phvul.001G016800, Phvul.009G014600, Phvul.001G009400, Phvul.011G047600
4. CTP + a phosphatidate + H+ => a CDP-diacylglycerol + diphosphate (EC 2.7.7.41)
   enzyme: CTP:phosphatidate cytidyltransferase, encoded by Phvul.010G071530, Phvul.002G188100, Phvul.008G272500, Phvul.006G076100
5. a CDP-diacylglycerol + sn-glycerol 3-phosphate => CMP + a phosphatidylglycerophosphate + H+ (EC 2.7.8.5)
   enzyme: phosphatidylglycerophosphate synthase, encoded by Phvul.007G005600, Phvul.008G000300
6. a phosphatidylglycerophosphate + H2O => a phosphatidylglycerol + phosphate (EC 3.1.3.27)
   enzyme: phosphatidylglycerophosphatase, encoded by Phvul.002G231100, Phvul.005G057920

Genes (33): Phvul.007G212600, Phvul.008G169400, Phvul.007G233600, Phvul.003G022900, Phvul.002G136600, Phvul.002G178901, Phvul.002G191600, Phvul.002G192901, Phvul.002G192000, Phvul.002G192600, Phvul.008G169500, Phvul.008G192000, Phvul.008G106700, Phvul.010G004650, Phvul.008G191600, Phvul.006G033100, Phvul.007G037000, Phvul.007G255300, Phvul.L001633, Phvul.L009443, Phvul.001G136600, Phvul.001G016800, Phvul.009G014600, Phvul.001G009400, Phvul.011G047600, Phvul.010G071530, Phvul.002G188100, Phvul.008G272500, Phvul.006G076100, Phvul.007G005600, Phvul.008G000300, Phvul.002G231100, Phvul.005G057920

Pathway name: phosphatidylglycerol biosynthesis II (non-plastidic)

Identifier: PWY4FS-8
Pathway class: Phosphatidylglycerol Biosynthesis
Sub-pathways: CDP-diacylglycerol biosynthesis I
Evidence in the reference record: computational

Summary (from the reference record of this pathway):
The biosynthesis of phosphatidylglycerol occurs at three subcellular locations, chloroplast, mitochondrion and ER. The chloroplastidic pathway (phosphatidylglycerol biosynthesis I (plastidic)) utilizes acyl-ACP as the acyl-donor [PMID 16774646], whereas the non-chloroplastidic pathway (depicted here) uses acyl-CoA as the acyl-donor.
